Glycolysis in Phoenix dactylifera

Class: Carbohydrate degradation. Proteins placed by automatic annotation (unreviewed entries).

Sub-pathway: D-glyceraldehyde 3-phosphate and glycerone phosphate from D-glucose
Step 1 of 4: hexokinase (EC 2.7.1.1). Genes: LOC103705431 (A0A8B7MTI2)
  D-fructose + ATP = D-fructose 6-phosphate + ADP + H(+) [RHEA:16125]
Step 1 of 4: hexokinase (EC 2.7.1.1); glucokinase (EC 2.7.1.2). Genes: LOC103695457 (A0A8B7BEM2), LOC103711471 (A0A8B7CBM4), LOC103706762 (A0A8B7MU34), LOC103719916 (A0A8B8ZJ65), LOC103698392 (A0A8B9A3W4), LOC103714679 (A0A8B9AT44)
  D-glucose + ATP = D-glucose 6-phosphate + ADP + H(+) [RHEA:17825]
  a D-hexose + ATP = a D-hexose 6-phosphate + ADP + H(+) [RHEA:22740]
  D-fructose + ATP = D-fructose 6-phosphate + ADP + H(+) [RHEA:16125]
Step 2 of 4: glucose-6-phosphate isomerase (EC 5.3.1.9). Genes: LOC103702710 (A0A8B7BQY5), LOC103722295 (A0A8B7D112)
  alpha-D-glucose 6-phosphate = beta-D-fructose 6-phosphate [RHEA:11816]
Step 3 of 4: diphosphate--fructose-6-phosphate 1-phosphotransferase (EC 2.7.1.90). Genes: LOC103695832 (A0A8B7BFK2), LOC103711718 (A0A8B7CCI4), LOC103706371 (A0A8B8ZGA0), LOC103718504 (A0A8B9AE85)
  beta-D-fructose 6-phosphate + diphosphate = beta-D-fructose 1,6-bisphosphate + phosphate + H(+) [RHEA:13613]
Step 3 of 4: 6-phosphofructokinase (EC 2.7.1.11). Genes: LOC103698768 (A0A8B7BK53), LOC103698925 (A0A8B7BK89), LOC103701533 (A0A8B7BMZ7), LOC103710219 (A0A8B7C8Q2), LOC103711028 (A0A8B7CAU2), LOC103714334 (A0A8B7CIM2), LOC103716412 (A0A8B8J9K1), LOC103711210 (A0A8B9ALJ1)
  beta-D-fructose 6-phosphate + ATP = beta-D-fructose 1,6-bisphosphate + ADP + H(+) [RHEA:16109]
Step 4 of 4: fructose-bisphosphate aldolase (EC 4.1.2.13). Genes: LOC103695602 (A0A8B7BF33), LOC103701278 (A0A8B7BMD3), LOC103702365 (A0A8B7BPX2), LOC103703210 (A0A8B7BS34), LOC103712472 (A0A8B7CE63), LOC103714462 (A0A8B7CIQ0), LOC108511071 (A0A8B7MSS6), LOC120107693 (A0A8B8ZZM1), LOC120107808 (A0A8B9A050)
  beta-D-fructose 1,6-bisphosphate = D-glyceraldehyde 3-phosphate + dihydroxyacetone phosphate [RHEA:14729]

Sub-pathway: pyruvate from D-glyceraldehyde 3-phosphate
Step 3 of 5: phosphoglycerate mutase (2,3-diphosphoglycerate-dependent) (EC 5.4.2.11); phosphoglycerate mutase (2,3-diphosphoglycerate-independent) (EC 5.4.2.12). Genes: LOC103705911 (A0A8B7BYK8), LOC103717874 (A0A8B7CRD5), LOC103723177 (A0A8B9AZL1)
  (2R)-2-phosphoglycerate = (2R)-3-phosphoglycerate [RHEA:15901]
Step 5 of 5: pyruvate kinase (EC 2.7.1.40). Genes: LOC103696956 (A0A8B7BHH0), LOC103697737 (A0A8B7BIU4), LOC103697995 (A0A8B7BJ45), LOC103701052 (A0A8B7BLU5), LOC103704517 (A0A8B7BV95), LOC103704679 (A0A8B7BVN9), LOC103704838 (A0A8B7BVZ6), LOC103705348 (A0A8B7BX86), LOC103709122 (A0A8B7C692), LOC103709649 (A0A8B7C7C6), LOC103714797 (A0A8B7CJ91), LOC103716164 (A0A8B7CME4), LOC103716417 (A0A8B7CN09), LOC103706435 (A0A8B8J3Y8), LOC103708366 (A0A8B8J5E0), LOC120104943 (A0A8B8ZMM2), LOC103703602 (A0A8B8ZUV6), LOC120110286 (A0A8B9A2D3)
  pyruvate + ATP = phosphoenolpyruvate + ADP + H(+) [RHEA:18157]

Not placed at a step:
Other members. Genes: LOC103698430 (A0A8B7BJP3), LOC103701678 (A0A8B7BNC7), LOC103706194 (A0A8B7BZG0), LOC103708238 (A0A8B7C3Z8), LOC103713715 (A0A8B7CHA1), LOC103716078 (A0A8B7CM74), LOC103711028 (A0A8B8J7A7), LOC103721854 (A0A8B8JCW8), LOC103706371 (A0A8B8Z9V1), LOC103713403 (A0A8B8ZLR9), LOC120107419 (A0A8B8ZQV1), LOC120109785 (A0A8B8ZYJ5), LOC103702963 (A0A8B9AED2)
